Valine, leucine and isoleucine biosynthesis - Silene latifolia (white campion)
KEGG pathway slaf00290
Organism: Silene latifolia (white campion) (Eukaryotes > Plants > Eudicots > Pink family)
The steps and any description are KEGG's general ones. This genome's genes are matched to them by orthology.
Only part of this genome's gene assignments is listed here.
Class: Metabolism > Amino acid metabolism

## Valine/isoleucine biosynthesis, pyruvate => valine / 2-oxobutanoate => isoleucine (module M00019, complete in this genome)
Step 1: Pyruvate => (S)-2-Acetolactate. (S)-2-Acetolactate + CO2 <=> 2 Pyruvate (R00226, EC 2.2.1.6). Catalysed by acetolactate synthase I/III small subunit: 141657753.
Step 2: (S)-2-Acetolactate <=> 3-Hydroxy-3-methyl-2-oxobutanoic acid (R05071, EC 1.1.1.86). Catalysed by ketol-acid reductoisomerase: 141599840.
Step 3: 3-Hydroxy-3-methyl-2-oxobutanoic acid <=> (R)-2,3-Dihydroxy-3-methylbutanoate. (R)-2,3-Dihydroxy-3-methylbutanoate + NADP+ <=> 3-Hydroxy-3-methyl-2-oxobutanoic acid + NADPH + H+ (R04440, EC 1.1.1.86). Catalysed by ketol-acid reductoisomerase: 141599840.
- Alternative to steps 2-3: (S)-2-Acetolactate => (R)-2,3-Dihydroxy-3-methylbutanoate. (R)-2,3-Dihydroxy-3-methylbutanoate + NADP+ <=> (S)-2-Acetolactate + NADPH + H+ (R04439, EC 1.1.1.86). Catalysed by ketol-acid reductoisomerase: 141599840.
Step 4: (R)-2,3-Dihydroxy-3-methylbutanoate => 3-Methyl-2-oxobutanoic acid. Reaction R04441.
Step 5: 3-Methyl-2-oxobutanoic acid => L-Valine. Reaction R01214.
Step 6: New starting compound: 2-Oxobutanoate => (S)-2-Aceto-2-hydroxybutanoate. Pyruvate + 2-Oxobutanoate <=> (S)-2-Aceto-2-hydroxybutanoate + CO2 (R08648, EC 2.2.1.6). Catalysed by acetolactate synthase I/III small subunit: 141657753.
Step 7: (S)-2-Aceto-2-hydroxybutanoate <=> (R)-3-Hydroxy-3-methyl-2-oxopentanoate (R05069, EC 1.1.1.86). Catalysed by ketol-acid reductoisomerase: 141599840.
Step 8: (R)-3-Hydroxy-3-methyl-2-oxopentanoate <=> (R)-2,3-Dihydroxy-3-methylpentanoate. (R)-2,3-Dihydroxy-3-methylpentanoate + NADP+ <=> (R)-3-Hydroxy-3-methyl-2-oxopentanoate + NADPH + H+ (R05068, EC 1.1.1.86). Catalysed by ketol-acid reductoisomerase: 141599840.
Step 9: (R)-2,3-Dihydroxy-3-methylpentanoate => (S)-3-Methyl-2-oxopentanoic acid. Reaction R05070.
Step 10: (S)-3-Methyl-2-oxopentanoic acid => L-Isoleucine. Reaction R02199.

## Further reactions
- L-Threonine => 2-Oxobutanoate. L-Threonine <=> 2-Oxobutanoate + Ammonia (R00996, EC 4.3.1.19). Catalysed by threonine dehydratase: 141600300.

## Modules complete in this genome
- Valine/isoleucine biosynthesis, pyruvate => valine / 2-oxobutanoate => isoleucine (M00019)
- Isoleucine biosynthesis, threonine => 2-oxobutanoate => isoleucine (M00570)
